# Biosynthesis of various plant secondary metabolites - Shewanella polaris
KEGG pathway spol00999
Organism: Shewanella polaris (Prokaryotes > Bacteria > other Gammaproteobacteria > Shewanella)
Genes are placed on KEGG's reference pathway by orthology. The organism may not use every step.
Class: Metabolism > Biosynthesis of other secondary metabolites

## Reactions
* L-Methionine => S-Adenosyl-L-methionine. Orthophosphate + Diphosphate + S-Adenosyl-L-methionine <=> ATP + L-Methionine + H2O (R00177, EC 2.5.1.6). Catalysed by S-adenosylmethionine synthetase: FH971_16675.
* cis-beta-D-Glucosyl-2-hydroxycinnamate => cis-2-Hydroxycinnamate. cis-beta-D-Glucosyl-2-hydroxycinnamate + H2O <=> cis-2-Hydroxycinnamate + D-Glucose (R04998, EC 3.2.1.21). Catalysed by beta-glucosidase: FH971_13075, FH971_13130; beta-glucosidase: FH971_13085.
* 3-Dehydroshikimate => 3,5-Dehydroshikimate. 3-Dehydroshikimate + NADP+ <=> 3,5-Dehydroshikimate + NADPH + H+ (R12885, EC 1.1.1.25). Catalysed by shikimate dehydrogenase: aroE (FH971_00170).
